Heme O biosynthesis in Pontibacillus litoralis JSM 072002

Class: Porphyrin-containing compound metabolism. Proteins placed by automatic annotation (unreviewed entries).

Sub-pathway: heme O from protoheme
Step 1 of 1: heme o synthase (EC 2.5.1.141). Genes: ctaB (N784_08095, A0A0A5FY61)
  heme b + (2E,6E)-farnesyl diphosphate + H2O = Fe(II)-heme o + diphosphate [RHEA:28070]
